Mitophagy - animal - Oncorhynchus mykiss (rainbow trout)
KEGG pathway omy04137
Organism: Oncorhynchus mykiss (rainbow trout) (Eukaryotes > Animals > Fishes > other Teleostei)
Genes are placed on KEGG's reference pathway by orthology. The organism may not use every step.
Class: Cellular Processes > Transport and catabolism

Interactions and regulation (reference wiring, genes placed by orthology):
  Key: -> activation, -| inhibition, => induced expression, =| repressed expression, --- binding, -+- dissociation, ..> indirect effect, -/- lost interaction, ... state change.
  amfra/110506753 [AMFR]/110526619 [AMFR] -> the complex of ubb group (ubb, 100135798 [RP-L40e], 110508899 [RP-L40e], 110524136 [RP-L40e], 110530139 [RP-L40e], 110502567 [RP-S27Ae], 110530107 [RP-S27Ae], 100135966 [UBB_C], 110523403 [UBB_C], 110533627 [UBB_C]) + mfn1a group (mfn1a, mfn2, rhot2, fkbp8, 110524016 [MFN1], 110533192 [MFN1], 110485825 [RHOT1], 110486912 [RHOT1], 110537856 [RHOT1], 110495986 [FKBP8], 110521366 [FKBP8], 110521447 [FKBP8], 110524914 [TOM70], 110532027 [TOM70]) (ubiquitination)
  smurf1 group (smurf1, 110485958 [SMURF], 110486546 [SMURF], 110493680 [SMURF], 110538510 [SMURF], 118947900 [SMURF]) -> the complex of ubb group + mfn1a group (ubiquitination)
  traf2 group (traf2, traf2b, traf2a, 110509690 [TRAF2], 110523473 [TRAF2]) -> the complex of ubb group + mfn1a group (ubiquitination)
  march5 group (march5, march5b, marchf5, marchf5l) -> the complex of ubb group + mfn1a group (ubiquitination)
  ambra1b group (ambra1b, 110506316 [AMBRA1], 110525355 [AMBRA1], 110526195 [AMBRA1]) -> pink1; huwe1/110531242 [HUWE1]
  pink1 -> 110492635 [BCL2L1] group (110492635 [BCL2L1], 110494565 [BCL2L1], 110527901 [BCL2L1], 110532256 [BCL2L1]) (phosphorylation)
  110492635 [BCL2L1] group -| 110523764 [PGAM5]/110525847 [PGAM5]/110536230 [PGAM5]
  110523764 [PGAM5]/110525847 [PGAM5]/110536230 [PGAM5] -| fundc1/110520587 [FUNDC1]/110528850 [FUNDC1] (dephosphorylation)
  fundc1/110520587 [FUNDC1]/110528850 [FUNDC1] --- gbrap group (gbrap, gabarapl2, map1lc3cl, map1lc3c, map1lc3a, map1lc3b, 110509134 [GABARAP], 110513840 [GABARAP], 110531818 [GABARAP], 110534218 [GABARAP], 110537275 [GABARAP], 118944417 [GABARAP], 110486037 [MAP1LC], 110511247 [MAP1LC])
  huwe1/110531242 [HUWE1] -> the complex of ubb group + mfn1a group (ubiquitination)
  the complex of pink1 + tomm40l group (tomm40l, 110510167 [TOM40], si:dkey-71l1.1, 110537877 [TOM40]) + 110524914 [TOM70]/110532027 [TOM70] + tomm20a/tomm20b/110486035 [TOM20] + tomm7 -> siah1/110520078 [SIAH1]; 110507000 [ARIH1]/110507001 [ARIH1]/110510428 [ARIH1]; becn1
  the complex of pink1 + tomm40l group + 110524914 [TOM70]/110532027 [TOM70] + tomm20a/tomm20b/110486035 [TOM20] + tomm7 -> prkn (phosphorylation)
  110507000 [ARIH1]/110507001 [ARIH1]/110510428 [ARIH1] -> the complex of ubb group + mfn1a group (ubiquitination)
  siah1/110520078 [SIAH1] -> the complex of ubb group + mfn1a group (ubiquitination)
  prkn -> the complex of ubb group + mfn1a group (ubiquitination)
  prkn -| mfn2
  mfn2 --- opa1/110523899 [OPA1]
  mul1 group (mul1, mul3, 110492076 [MUL1], 110508351 [MUL1], 110530734 [MUL1]) -> the complex of ubb group + mfn1a group (ubiquitination)
  tbk1/110527112 [TBK1] -> sqstm1/110488911 [SQSTM1]; calcoco2/110497179 [CALCOCO2]/110498596 [CALCOCO2]; 110490341 [OPTN]/110500144 [OPTN] (phosphorylation)
  calcoco2/110497179 [CALCOCO2]/110498596 [CALCOCO2] --- gbrap group
  sqstm1/110488911 [SQSTM1] --- gbrap group
  110490341 [OPTN]/110500144 [OPTN] --- gbrap group
  usp8/110509424 [USP8]/110511526 [USP8] -> prkn
  usp15 -| mfn1a group
  mfn1a group --- tax1bp1a/tax1bp1b/110489384 [TAX1BP1]; sqstm1/110488911 [SQSTM1]; calcoco2/110497179 [CALCOCO2]/110498596 [CALCOCO2]; 110490341 [OPTN]/110500144 [OPTN]; 110486386 [NBR1] group (110486386 [NBR1], 110491476 [NBR1], 110499066 [NBR1], 110538404 [NBR1])
  tax1bp1a/tax1bp1b/110489384 [TAX1BP1] --- gbrap group
  110486386 [NBR1] group --- gbrap group
  usp30 -| mfn1a group
  znf319a group (znf319a, zgc:86598, 110493916 [CSNK2A], 110493986 [CSNK2A], 110496662 [CSNK2A], 110513011 [CSNK2A], 110516628 [CSNK2A], 110520732 [CSNK2A], 110528522 [CSNK2A], 118936609 [CSNK2A], 110488421 [CSNK2B], 110496050 [CSNK2B], 110506718 [CSNK2B], 110535231 [CSNK2B]) -| fundc1/110520587 [FUNDC1]/110528850 [FUNDC1] (phosphorylation)
  src group (src, 110493886 [SRC], 110529042 [SRC], 110532620 [SRC]) -| fundc1/110520587 [FUNDC1]/110528850 [FUNDC1] (phosphorylation)
  ulk1b/ulk1a/110509735 [ULK1] -> fundc1/110520587 [FUNDC1]/110528850 [FUNDC1]; bnip3 group (bnip3, 110523889 [BNIP3], 110531588 [BNIP3], 110537037 [BNIP3], 118943850 [BNIP3]); bnip3lb group (bnip3lb, 110509873 [BNIP3L], 110525619 [BNIP3L], 110535983 [BNIP3L]) (phosphorylation)
  bnip3lb group --- gbrap group
  bnip3 group --- gbrap group
  eif2ak3 -> eif2s1a/100135953 [EIF2S1]/110497638 [EIF2S1] (phosphorylation)
  eif2s1a/100135953 [EIF2S1]/110497638 [EIF2S1] -> atf4a/110486127 [ATF4]
  atf4a/110486127 [ATF4] => prkn
  kras group (kras, mrasa, 110496976 [HRAS], 110522187 [HRAS], p-ras, 110487030 [KRAS], 110497629 [KRAS], 110495887 [MRAS], 110520207 [MRAS], 110527502 [MRAS], 110521016 [RRAS2]) -> hif1a group (hif1a, hif1al2, 110492879 [HIF1A], 110503712 [HIF1A], 110505629 [HIF1A]) (indirect effect)
  hif1a group => bnip3 group; bnip3lb group
  mapk10 group (mapk10, 110488604 [JNK], 110491440 [JNK], 110499038 [JNK], 110502239 [JNK], 110510208 [JNK], 110523975 [JNK], 110525944 [JNK]) -> jun group (jun, june, 100136112 [JUN], 110508530 [JUN], 110523115 [JUN], 110530532 [JUN]) (phosphorylation)
  e2f1/110532406 [transcription factor E2F1] => bnip3 group
  110500691 [RELA]/110531834 [RELA] =| bnip3 group
  bcl2l13/110523378 [BCL2L13] --- gbrap group
  fkbp8 group (fkbp8, 110495986 [FKBP8], 110521366 [FKBP8], 110521447 [FKBP8]) --- gbrap group
  mul1 group --- gbrap group
  110490308 [SAM50] group (110490308 [SAM50], 110492118 [SAM50], 110500180 [SAM50], 110521256 [SAM50]) --- gbrap group
  phb2b/phb2a/110521844 [PHB2] --- gbrap group
  nlrx1 --- gbrap group
  mtx1a group (mtx1a, mtx3, mtx2, 110488230 [MTX], 110513075 [MTX]) --- gbrap group
  sp1 => bnip3lb group
  tp53/110500680 [TP53]/110531824 [TP53] => bnip3lb group
  cited2/110522239 [CITED2] =| bnip3lb group
  rabgef1/110507637 [RABGEF1]/110536055 [RABGEF1] -> rab5ab group (rab5ab, rab5c, 110487983 [RAB5A], 110488005 [RAB5A], 110496594 [RAB5A], 110501847 [RAB5B], 110520232 [RAB5B], 110528235 [RAB5B], 110486260 [RAB5C], 110491689 [RAB5C])
  the complex of mon1a/mon1bb/110494645 [MON1] + ccz1 -> 110494293 [RAB7A] group (110494293 [RAB7A], 110494516 [RAB7A], zgc:100918, 110523424 [RAB7A], 110527948 [RAB7A], 110528142 [RAB7A], 110536016 [RAB7A])
  prkn -> tfeb/110516128 [TFEB]; 110527898 [TFE3]/110531290 [TFE3] (indirect effect)
  fis1 group (fis1, 110500580 [FIS1], 110533143 [FIS1], 118966635 [FIS1]) -> 110499378 [TBC1D15] group (110499378 [TBC1D15], 110515635 [TBC1D15], 110519348 [TBC1D15], 110524285 [TBC1D15], 110486649 [TBC1D17], 110538606 [TBC1D17])
  110499378 [TBC1D15] group -> 110494293 [RAB7A] group

Genes:
  110496976: GTPase HRas [K02833]
  110522187: GTPase HRas [K02833]
  100135798: ubiquitin [K02927]
  110508899: ubiquitin-60S ribosomal protein L40 [K02927]
  110524136: ubiquitin-60S ribosomal protein L40 [K02927]
  110530139: ubiquitin-60S ribosomal protein L40 [K02927]
  110502567: ubiquitin-40S ribosomal protein S27a isoform X2 [K02977]
  110530107: ubiquitin-40S ribosomal protein S27a [K02977]
  zgc:86598 (110488044): casein kinase II subunit alpha isoform X1 [K03097; EC 2.7.11.1]
  110493916: casein kinase II subunit alpha isoform X1 [K03097; EC 2.7.11.1]
  110493986: casein kinase II subunit alpha' isoform X1 [K03097; EC 2.7.11.1]
  110496662: casein kinase II subunit alpha [K03097; EC 2.7.11.1]
  110513011: casein kinase II subunit alpha' [K03097; EC 2.7.11.1]
  110516628: casein kinase II subunit alpha'-like [K03097; EC 2.7.11.1]
  znf319a (110517756): casein kinase II subunit alpha' [K03097; EC 2.7.11.1]
  110520732: casein kinase II subunit alpha [K03097; EC 2.7.11.1]
  110528522: casein kinase II subunit alpha [K03097; EC 2.7.11.1]
  118936609: casein kinase II subunit alpha-like [K03097; EC 2.7.11.1]
  110488421: casein kinase II subunit beta [K03115]
  110496050: casein kinase II subunit beta isoform X1 [K03115]
  110506718: casein kinase II subunit beta [K03115]
  110535231: casein kinase II subunit beta [K03115]
  traf2 (100136087): tumor necrosis factor receptor associated factor 2 [K03173; EC 2.3.2.27]
  110509690: TNF receptor-associated factor 2 [K03173; EC 2.3.2.27]
  110523473: TNF receptor-associated factor 2 [K03173; EC 2.3.2.27]
  traf2b (110523569): TNF receptor-associated factor 2 [K03173; EC 2.3.2.27]
  traf2a (110525908): TNF receptor-associated factor 2 isoform X1 [K03173; EC 2.3.2.27]
  100135953: translation initiation factor 2 subunit 1 [K03237]
  110497638: translation initiation factor 2 subunit 1 [K03237]
  eif2s1a (110505817): eukaryotic translation initiation factor 2 subunit 1a [K03237]
  110486127: cyclic AMP-dependent transcription factor ATF-4 isoform X1 [K04374]
  atf4a (110494903): cyclic AMP-dependent transcription factor ATF-4 [K04374]
  110488604: mitogen-activated protein kinase 9 isoform X1 [K04440; EC 2.7.11.24]
  110491440: mitogen-activated protein kinase 8 isoform X4 [K04440; EC 2.7.11.24]
  110499038: mitogen-activated protein kinase 8 isoform X3 [K04440; EC 2.7.11.24]
  110502239: mitogen-activated protein kinase 8 isoform X2 [K04440; EC 2.7.11.24]
  110510208: mitogen-activated protein kinase 9 isoform X1 [K04440; EC 2.7.11.24]
  110523975: mitogen-activated protein kinase 10 isoform X1 [K04440; EC 2.7.11.24]
  110525944: mitogen-activated protein kinase 8 isoform X1 [K04440; EC 2.7.11.24]
  mapk10 (110536777): mitogen-activated protein kinase 10 isoform X1 [K04440; EC 2.7.11.24]
  100136112: transcription factor AP-1 [K04448]
  110508530: transcription factor AP-1 [K04448]
  jun (110521616): transcription factor AP-1 isoform X1 [K04448]
  110523115: transcription factor AP-1 [K04448]
  110530532: transcription factor AP-1 [K04448]
  june (110536876): junE proto-oncogene, AP-1 transcription factor subunit [K04448]
  tp53 (100136737): cellular tumor antigen p53 [K04451]
  110500680: cellular tumor antigen p53 isoform X1 [K04451]
  110531824: cellular tumor antigen p53 [K04451]
  siah1 (110494604): E3 ubiquitin-protein ligase Siah1 isoform X2 [K04506; EC 2.3.2.27]
  110520078: E3 ubiquitin-protein ligase Siah1 isoform X1 [K04506; EC 2.3.2.27]
  prkn (110527247): E3 ubiquitin-protein ligase parkin isoform X1 [K04556; EC 2.3.2.31]
  110492635: bcl-2-like protein 1 [K04570]
  110494565: bcl-2-like protein 1 [K04570]
  110527901: bcl-2-like protein 1 [K04570]
  110532256: bcl-2-like protein 1 [K04570]
  110485958: E3 ubiquitin-protein ligase SMURF2 isoform X1 [K04678; EC 2.3.2.26]
  110486546: E3 ubiquitin-protein ligase SMURF2 [K04678; EC 2.3.2.26]
  110493680: E3 ubiquitin-protein ligase SMURF2 isoform X1 [K04678; EC 2.3.2.26]
  smurf1 (110516851): E3 ubiquitin-protein ligase SMURF1 isoform X1 [K04678; EC 2.3.2.26]
  110538510: E3 ubiquitin-protein ligase SMURF2 isoform X1 [K04678; EC 2.3.2.26]
  118947900: LOW QUALITY PROTEIN: E3 ubiquitin-protein ligase SMURF1-like [K04678; EC 2.3.2.26]
  sp1 (110494799): transcription factor Sp1 isoform X1 [K04684]
  110500691: transcription factor p65 [K04735]
  110531834: transcription factor p65 [K04735]
  tbk1 (110512608): serine/threonine-protein kinase TBK1 [K05410; EC 2.7.11.10]
  110527112: LOW QUALITY PROTEIN: inhibitor of nuclear factor kappa-B kinase subunit epsilon-like [K05410; EC 2.7.11.10]
  tbk1 (118936349): serine/threonine-protein kinase TBK1-like isoform X1 [K05410; EC 2.7.11.10]
  pink1 (110532582): serine/threonine-protein kinase PINK1, mitochondrial [K05688; EC 2.7.11.1]
  src (110492053): proto-oncogene tyrosine-protein kinase Src isoform X1 [K05704; EC 2.7.10.2]
  110493886: proto-oncogene tyrosine-protein kinase Src isoform X1 [K05704; EC 2.7.10.2]
  110529042: proto-oncogene tyrosine-protein kinase Src isoform X1 [K05704; EC 2.7.10.2]
  110532620: proto-oncogene tyrosine-protein kinase Src isoform X1 [K05704; EC 2.7.10.2]
  mfn2 (110532171): mitofusin-2 [K06030; EC 3.6.5.-]
  110490308: sorting and assembly machinery component 50 homolog B [K07277]
  110492118: sorting and assembly machinery component 50 homolog A [K07277]
  110500180: sorting and assembly machinery component 50 homolog B [K07277]
  110521256: sorting and assembly machinery component 50 homolog A [K07277]
  p-ras (100136753): G-protein [K07827]
  kras (100170208): GTPase KRas isoform X1 [K07827]
  110487030: GTPase HRas [K07827]
  110497629: GTPase KRas isoform X1 [K07827]
  110521016: ras-related protein R-Ras-like [K07830]
  110495887: Ras-related protein M-Ras [K07831]
  mrasa (110501864): Ras-related protein M-Ras [K07831]
  110520207: Ras-related protein M-Ras [K07831]
  110527502: Ras-related protein M-Ras [K07831]
  110485825: mitochondrial Rho GTPase 1-A isoform X1 [K07870; EC 3.6.5.-]
  110486912: mitochondrial Rho GTPase 1-A isoform X1 [K07870; EC 3.6.5.-]
  110537856: mitochondrial Rho GTPase 1-A isoform X1 [K07870; EC 3.6.5.-]
  rhot2 (110491607): mitochondrial Rho GTPase 2 [K07871; EC 3.6.5.-]
  110487983: ras-related protein Rab-5A [K07887]
  110488005: ras-related protein Rab-5A [K07887]
  110496594: ras-related protein Rab-5A [K07887]
  rab5ab (110515550): ras-related protein Rab-5A [K07887]
  110501847: ras-related protein Rab-5B [K07888]
  110520232: ras-related protein Rab-5B [K07888]
  110528235: ras-related protein Rab-5B [K07888]
  110486260: ras-related protein Rab-5C [K07889]
  110491689: ras-related protein Rab-5C [K07889]
  rab5c (110538189): ras-related protein Rab-5C isoform X2 [K07889]
  110494293: ras-related protein rab7 [K07897; EC 3.6.5.2]
  110494516: ras-related protein rab7 [K07897; EC 3.6.5.2]
  zgc:100918 (110509643): ras-related protein rab7 [K07897; EC 3.6.5.2]
  110523424: ras-related protein rab7 [K07897; EC 3.6.5.2]
  110527948: ras-related protein rab7 [K07897; EC 3.6.5.2]
  110528142: ras-related protein rab7 [K07897; EC 3.6.5.2]
  110536016: ras-related protein Rab-7a isoform X1 [K07897; EC 3.6.5.2]
  hif1a (100135944): hypoxia-inducible factor 1-alpha [K08268]
  110492879: endothelial PAS domain-containing protein 1-like isoform X1 [K08268]
  110503712: hypoxia-inducible factor 1-alpha isoform X1 [K08268]
  110505629: hypoxia-inducible factor 1-alpha-like isoform X1 [K08268]
  hif1al2 (110510148): hypoxia inducible factor 1 subunit alpha, like 2 isoform X1 [K08268]
  becn1 (100136134): beclin-1 [K08334]
  gbrap (100305187): Gamma-aminobutyric acid receptor-associated protein [K08341]
  gabarapl2 (100305205): Gamma-aminobutyric acid receptor-associated protein-like 2 [K08341]
  110509134: gamma-aminobutyric acid receptor-associated protein-like 1 [K08341]
  110513840: gamma-aminobutyric acid receptor-associated protein-like 2 [K08341]
  110531818: gamma-aminobutyric acid receptor-associated protein [K08341]
  110534218: gamma-aminobutyric acid receptor-associated protein isoform X1 [K08341]
  110537275: gamma-aminobutyric acid receptor-associated protein-like 1 [K08341]
  118944417: gamma-aminobutyric acid receptor-associated protein-like 2 [K08341]
  100135966: polyubiquitin [K08770]
  110523403: polyubiquitin-B [K08770]
  110533627: polyubiquitin-B isoform X1 [K08770]
  ubb (110537496): polyubiquitin-B isoform X1 [K08770]
  eif2ak3 (110504273): eukaryotic translation initiation factor 2-alpha kinase 3 [K08860; EC 2.7.11.1]
  110527898: transcription factor E3 [K09105]
  110531290: transcription factor E3 isoform X1 [K09105]
  110495986: peptidyl-prolyl cis-trans isomerase FKBP8 [K09574; EC 5.2.1.8]
  110521366: peptidyl-prolyl cis-trans isomerase FKBP8 isoform X1 [K09574; EC 5.2.1.8]
  110521447: peptidyl-prolyl cis-trans isomerase FKBP8 [K09574; EC 5.2.1.8]
  fkbp8 (110524309): peptidyl-prolyl cis-trans isomerase FKBP8 isoform X1 [K09574; EC 5.2.1.8]
  110486037: microtubule-associated proteins 1A/1B light chain 3C [K10435]
  map1lc3cl (110489065): microtubule-associated proteins 1A/1B light chain 3C [K10435]
  map1lc3c (110493754): microtubule-associated proteins 1A/1B light chain 3C [K10435]
  110511247: microtubule-associated proteins 1A/1B light chain 3B [K10435]
  map1lc3a (110527665): microtubule-associated proteins 1A/1B light chain 3A [K10435]
  map1lc3b (118941186): microtubule-associated proteins 1A/1B light chain 3B [K10435]
  huwe1 (110491946): E3 ubiquitin-protein ligase HUWE1 isoform X1 [K10592; EC 2.3.2.26]
  110531242: E3 ubiquitin-protein ligase HUWE1 isoform X1 [K10592; EC 2.3.2.26]
  amfra (110499174): autocrine motility factor receptor a [K10636; EC 2.3.2.36]
  110506753: E3 ubiquitin-protein ligase AMFR [K10636; EC 2.3.2.36]
  110526619: E3 ubiquitin-protein ligase AMFR [K10636; EC 2.3.2.36]
  march5 (100302643): E3 ubiquitin-protein ligase MARCH5 [K10660; EC 2.3.2.27]
  march5b (100462687): membrane-associated ring finger (C3HC4) 5b [K10660; EC 2.3.2.27]
  marchf5 (110502305): E3 ubiquitin-protein ligase MARCHF5 isoform X1 [K10660; EC 2.3.2.27]
  marchf5l (110509648): E3 ubiquitin-protein ligase MARCHF5 [K10660; EC 2.3.2.27]
  tomm40l (110496084): mitochondrial import receptor subunit TOM40B [K11518]
  110510167: mitochondrial import receptor subunit TOM40 homolog isoform X1 [K11518]
  si:dkey-71l1.1 (110519737): mitochondrial import receptor subunit TOM40B [K11518]
  110537877: mitochondrial import receptor subunit TOM40 homolog [K11518]
  110509424: ubiquitin carboxyl-terminal hydrolase 8-like [K11839; EC 3.4.19.12]
  110511526: ubiquitin carboxyl-terminal hydrolase 8 [K11839; EC 3.4.19.12]
  usp8 (110514974): ubiquitin carboxyl-terminal hydrolase 8 isoform X1 [K11839; EC 3.4.19.12]
  usp30 (110536119): ubiquitin carboxyl-terminal hydrolase 30 isoform X1 [K11851; EC 3.4.19.12]
  110507000: E3 ubiquitin-protein ligase arih1 isoform X1 [K11968; EC 2.3.2.31]
  110507001: E3 ubiquitin-protein ligase arih1 isoform X1 [K11968; EC 2.3.2.31]
  110510428: E3 ubiquitin-protein ligase arih1 isoform X1 [K11968; EC 2.3.2.31]
  nlrx1 (110503546): NLR family member X1 isoform X1 [K12653]
  100136246: valosin containing protein [K13525]
  110495046: zgc:136908 [K13525]
  110525771: transitional endoplasmic reticulum ATPase [K13525]
  110488911: sequestosome-1 [K14381]
  sqstm1 (110505107): sequestosome-1 [K14381]
  bnip3 (100301704): BCL2/adenovirus E1B 19 kDa protein-interacting protein 3 [K15464]
  110523889: BCL2/adenovirus E1B 19 kDa protein-interacting protein 3 [K15464]
  110531588: BCL2/adenovirus E1B 19 kDa protein-interacting protein 3 isoform X1 [K15464]
  110537037: BCL2/adenovirus E1B 19 kDa protein-interacting protein 3 isoform X1 [K15464]
  118943850: BCL2/adenovirus E1B 19 kDa protein-interacting protein 3-like [K15464]
  110509873: BCL2/adenovirus E1B 19 kDa protein-interacting protein 3-like [K15465]
  bnip3lb (110523659): BCL2 interacting protein 3 like b [K15465]
  110525619: BCL2/adenovirus E1B 19 kDa protein-interacting protein 3-like [K15465]
  110535983: BCL2/adenovirus E1B 19 kDa protein-interacting protein 3-like isoform X1 [K15465]
  bcl2l13 (110498172): Bcl-2-like protein 13 [K15485]
  110523378: Bcl-2-like protein 13 [K15485]
  110516128: transcription factor EB-like isoform X1 [K15590]
  tfeb (110528026): transcription factor EB isoform X1 [K15590]
  110523764: serine/threonine-protein phosphatase PGAM5, mitochondrial [K15637; EC 3.1.3.16]
  110525847: serine/threonine-protein phosphatase PGAM5, mitochondrial isoform X1 [K15637; EC 3.1.3.16]
  110536230: serine/threonine-protein phosphatase PGAM5, mitochondrial [K15637; EC 3.1.3.16]
  mul1 (101268941): mitochondrial ubiquitin ligase activator of NFKB 1 [K15688; EC 2.3.2.27]
  110492076: mitochondrial ubiquitin ligase activator of NFKB 1 isoform X3 [K15688; EC 2.3.2.27]
  110508351: mitochondrial ubiquitin ligase activator of nfkb 1-A isoform X1 [K15688; EC 2.3.2.27]
  110530734: mitochondrial ubiquitin ligase activator of nfkb 1-A isoform X2 [K15688; EC 2.3.2.27]
  mul3 (110530829): mitochondrial ubiquitin ligase activator of nfkb 1-A [K15688; EC 2.3.2.27]
  110523899: dynamin-like 120 kDa protein, mitochondrial isoform X1 [K17079; EC 3.6.5.5]
  opa1 (110524027): dynamin-like 120 kDa protein, mitochondrial isoform X1 [K17079; EC 3.6.5.5]
  110521844: prohibitin-2 [K17081]
  phb2b (110524811): prohibitin-2b isoform X1 [K17081]
  phb2a (110529967): prohibitin-2a isoform X1 [K17081]
  e2f1 (110492203): transcription factor E2F1 [K17454]
  110532406: transcription factor E2F1 [K17454]
  110524914: mitochondrial import receptor subunit TOM70 [K17768]
  110532027: mitochondrial import receptor subunit TOM70 [K17768]
  110486035: mitochondrial import receptor subunit TOM20 homolog [K17770]
  tomm20a (110491237): translocase of outer mitochondrial membrane 20 [K17770]
  tomm20b (110493752): mitochondrial import receptor subunit TOM20 homolog [K17770]
  tomm7 (110496524): mitochondrial import receptor subunit TOM7 homolog [K17771]
  mtx1a (110486201): metaxin-1a isoform X1 [K17776]
  110488230: metaxin-1 [K17776]
  110513075: metaxin-1 [K17776]
  mtx3 (110525780): metaxin-3 isoform X1 [K17776]
  mtx2 (110527609): metaxin-2 [K17776]
  110495766: autophagy-related protein 9A [K17907]
  110508585: autophagy-related protein 9A [K17907]
  110528796: autophagy-related protein 9A [K17907]
  atg9b (110530479): autophagy-related protein 9B isoform X1 [K17907]
  110500580: mitochondrial fission 1 protein [K17969]
  fis1 (110531709): mitochondrial fission 1 protein [K17969]
  110533143: mitochondrial fission 1 protein-like [K17969]
  118966635: mitochondrial fission 1 protein-like [K17969]
  ambra1b (110491728): activating molecule in BECN1-regulated autophagy protein 1b [K17985]
  110506316: activating molecule in BECN1-regulated autophagy protein 1 isoform X1 [K17985]
  110525355: activating molecule in BECN1-regulated autophagy protein 1 isoform X1 [K17985]
  110526195: activating molecule in BECN1-regulated autophagy protein 1 isoform X1 [K17985]
  fundc1 (110501362): FUN14 domain-containing protein 1 [K17986]
  110520587: FUN14 domain-containing protein 1 [K17986]
  110528850: FUN14 domain-containing protein 1 isoform X1 [K17986]
  110486386: next to BRCA1 gene 1 protein [K17987]
  110491476: next to BRCA1 gene 1 protein isoform X1 [K17987]
  110499066: next to BRCA1 gene 1 protein isoform X1 [K17987]
  110538404: next to BRCA1 gene 1 protein isoform X1 [K17987]
  110486649: TBC1 domain family member 17 [K19945]
  110538606: TBC1 domain family member 17 [K19945]
  110490341: optineurin isoform X1 [K19946]
  110500144: optineurin isoform X1 [K19946]
  110507637: rab5 GDP/GTP exchange factor isoform X1 [K20131]
  110536055: rab5 GDP/GTP exchange factor isoform X1 [K20131]
  rabgef1 (110537543): rab5 GDP/GTP exchange factor isoform X1 [K20131]
  110499378: TBC1 domain family member 15 [K20168]
  110515635: TBC1 domain family member 15 [K20168]
  110519348: TBC1 domain family member 15-like [K20168]
  110524285: TBC1 domain family member 15 [K20168]
  mon1a (110494578): protein SAND isoform X1 [K20195]
  110494645: vacuolar fusion protein MON1 homolog B isoform X1 [K20195]
  mon1bb (110527815): vacuolar fusion protein MON1 homolog B isoform X1 [K20195]
  usp15 (110490152): ubiquitin carboxyl-terminal hydrolase 15 isoform X1 [K21343; EC 3.4.19.12]
  110489384: tax1-binding protein 1 homolog A isoform X1 [K21347]
  tax1bp1a (110496579): tax1-binding protein 1 homolog A isoform X1 [K21347]
  tax1bp1b (110506298): tax1-binding protein 1 homolog B isoform X1 [K21347]
  calcoco2 (110491510): calcium-binding and coiled-coil domain-containing protein 2 [K21348]
  110497179: calcium-binding and coiled-coil domain-containing protein 2-like [K21348]
  110498596: calcium-binding and coiled-coil domain-containing protein 2-like [K21348]
  110524016: mitofusin-1 isoform X1 [K21356; EC 3.6.5.-]
  mfn1a (110529965): mitofusin-1 isoform X1 [K21356; EC 3.6.5.-]
  110533192: mitofusin-1 [K21356; EC 3.6.5.-]
  110509735: serine/threonine-protein kinase ULK1 isoform X4 [K21357; EC 2.7.11.1]
  ulk1b (110523524): serine/threonine-protein kinase ULK1 isoform X1 [K21357; EC 2.7.11.1]
  ulk1a (110535949): serine/threonine-protein kinase ULK1a isoform X1 [K21357; EC 2.7.11.1]
  110522239: Cbp/p300-interacting transactivator 2 [K21361]
  cited2 (110529621): Cbp/p300-interacting transactivator 2 [K21361]
  ccz1 (110499198): vacuolar fusion protein CCZ1 homolog isoform X1 [K27045]
